Organism: Erigeron canadensis
Source: MapMan bin assignment (PLAZA 5.0)

Type-I prenyltransferase heterodimer (3):
ECA233G5655, ECA238G0092, ECA238G2197

Farnesyl-L-cysteine lyase (1):
ECA248G0233

MapMan bin: Protein modification > lipidation > Cys-linked prenylation
Identifier: 18.3.2
Parent bin: Protein modification > lipidation
Child terms with annotated genes: Protein modification > lipidation > Cys-linked prenylation > type-I protein prenyltransferase heterodimer (3); Protein modification > lipidation > Cys-linked prenylation > farnesyl-L-cysteine lyase (FLCY) (1)
